Organism: Pacificispira spongiicola. Proteins placed by automatic annotation (unreviewed entries).

Member: anhydro-N-acetylmuramic acid kinase (EC 2.7.1.170). Genes: anmK (HH303_08775, A0A7Y0HG57)
  1,6-anhydro-N-acetyl-beta-muramate + ATP + H2O = N-acetyl-D-muramate 6-phosphate + ADP + H(+) [RHEA:24952]

Pathway: 1,6-anhydro-N-acetylmuramate degradation (amino-sugar metabolism) in Pacificispira spongiicola.
